# SELE
Organism: Homo sapiens
Modification: phosphorylation
Evidence: text mining, prediction, high-throughput screens or automatic expansion of pathway diagrams; not curated as such by hand; the effect may be indirect
Protein name: E-selectin

Proteins and sites reported downstream:
PTK2: Tyr397 [REACH; PMID 27220365]